A KEGG organism pathway
Organism: Chitinophaga pendula (Prokaryotes > Bacteria > Bacteroidota > Chitinophaga)
The steps and any description are KEGG's general ones. This genome's genes are matched to them by orthology.
Only part of this genome's gene assignments is listed here.

## Genes
- KTO58_13540: beta-galactosidase [K01190; EC 3.2.1.23]
- KTO58_28440: glycoside hydrolase family 2 protein [K01192; EC 3.2.1.25]
- KTO58_18870: hypothetical protein [K01201; EC 3.2.1.45]
- KTO58_02130: alpha-L-fucosidase [K01206; EC 3.2.1.51]
- KTO58_03360: alpha-L-fucosidase [K01206; EC 3.2.1.51]
- KTO58_17450: alpha-L-fucosidase [K01206; EC 3.2.1.51]
- KTO58_19960: alpha-L-fucosidase [K01206; EC 3.2.1.51]
- KTO58_28445: alpha-L-fucosidase [K01206; EC 3.2.1.51]
- KTO58_02105: N(4)-(beta-N-acetylglucosaminyl)-L-asparaginase [K01444; EC 3.5.1.26]
- KTO58_02025: family 20 glycosylhydrolase [K12373; EC 3.2.1.52]
- KTO58_10575: family 20 glycosylhydrolase [K12373; EC 3.2.1.52]
- KTO58_17455: family 20 glycosylhydrolase [K12373; EC 3.2.1.52]
- KTO58_15420: glycoside hydrolase family 95 protein [K15923; EC 3.2.1.51]

This pathway is Other glycan degradation - Chitinophaga pendula.
KEGG pathway chf00511
Class: Metabolism > Glycan biosynthesis and metabolism
